Pathway: Oxidative phosphorylation - Fervidobacterium gondwanense
KEGG pathway fgw00190
Organism: Fervidobacterium gondwanense (Prokaryotes > Bacteria > Thermotogota > Fervidobacterium)
Derived from the reference map by orthology, which does not show that the pathway is active here.
Only part of this genome's gene assignments is listed here.
Class: Metabolism > Energy metabolism

[Reactions]
Ubiquinone + NADH + H+ => Ubiquinol + NAD+. Ubiquinone + NADH + H+ + 4 H+ <=> Ubiquinol + NAD+ + 4 H+ (R11945, EC 7.1.1.2). Catalysed by NADH-quinone oxidoreductase subunit B: QO060_00270; NADH-quinone oxidoreductase subunit E: nuoE (QO060_04605); NADH-quinone oxidoreductase subunit F: nuoF (QO060_04610).

[Other genes on the map]
atpB (QO060_08865): F-type H+-transporting ATPase subunit a [K02108]
atpF (QO060_08855): F-type H+-transporting ATPase subunit b [K02109]
atpA (QO060_08845): F-type H+/Na+-transporting ATPase subunit alpha [K02111; EC 7.1.2.2, 7.2.2.1]
atpD (QO060_08835): F-type H+/Na+-transporting ATPase subunit beta [K02112; EC 7.1.2.2, 7.2.2.1]
atpG (QO060_08840): F-type H+-transporting ATPase subunit gamma [K02115]

[Modules complete in this genome]
F-type ATPase, prokaryotes and chloroplasts (M00157)
